Organism: Coffea canephora
Source: MapMan bin assignment (PLAZA 5.0)

Genes assigned to this bin (39):
Cc00_g29220 Cc02_g16830 Cc02_g18860 Cc10_g04070 Cc09_g10150 Cc08_g03540 Cc02_g22080 Cc01_g21420 Cc01_g15300 Cc00_g02380 Cc02_g30660 Cc07_g09170 Cc07_g11170 Cc06_g20180 Cc05_g11490 Cc10_g14440 Cc00_g11390 Cc02_g05410 Cc11_g11290 Cc10_g00180 Cc01_g14580 Cc08_g00930 Cc10_g07580 Cc10_g10280 Cc00_g21780
Cc05_g08000 Cc00_g03570 Cc07_g04710 Cc10_g02460 Cc02_g22880 Cc07_g07330 Cc02_g38910 Cc10_g01330 Cc00_g15080 Cc02_g35020 Cc02_g09360 Cc06_g05680 Cc08_g02550 Cc10_g01970

MapMan bin: RNA biosynthesis > transcriptional regulation > bZIP  transcription factor superfamily > transcription factor (bZIP)
Identifier: 15.5.4.1
Parent bin: RNA biosynthesis > transcriptional regulation > bZIP  transcription factor superfamily
